Organism: Medicago truncatula
Source: MapMan bin assignment (PLAZA 5.0)

Genes assigned to this bin (2):
- Medtr4g094912
- Medtr5g016600

MapMan bin: Cell wall organisation > hemicellulose > xylan > biosynthesis > xylosyltransferase activities > xylosyltransferase (IRX14)
Identifier: 21.2.2.1.3.3
Parent bin: Cell wall organisation > hemicellulose > xylan > biosynthesis > xylosyltransferase activities
